Pentose phosphate pathway in Neisseria mucosa C102
Subsystem of AGORA2 Neisseria mucosa C102, a genome-scale metabolic model of Neisseria mucosa C102, version 2.01. It holds 17 reactions and 23 genes.
Reactions are grouped by the subsystem they have in other AGORA2 strains.

1. beta-D-Glucose-6-phosphateNADP+ 1-oxoreductase (G6PBDH), EC 1.1.1.49
   beta-D-glucose 6-phosphate + NADP+ <=> 6-phospho-D-glucono-1,5-lactone + H+ + NADPH  (cytoplasm)
   Genes: 435832.3.130_46.peg
   MetaNetX MNXR2456

2. Glucose 6-Phosphate Dehydrogenase (G6PDH2r), EC 1.1.1.363, 1.1.1.49
   D-Glucose 6-phosphate + NADP+ <=> 6-phospho-D-glucono-1,5-lactone + H+ + NADPH  (cytoplasm)
   Genes: 435832.3.130_46.peg
   Rhea 15844; KEGG R00835; MetaNetX MNXR99907

3. 6-Phosphogluconolactonase (PGL), EC 3.1.1.31
   6-phospho-D-glucono-1,5-lactone + H2O => 6-Phospho-D-gluconate + H+  (cytoplasm)
   Genes: 435832.3.131_31.peg
   Rhea 12559; KEGG R02035; MetaNetX MNXR102539

4. 6-phosphogluconate dehydratase (EDD), EC 4.2.1.12
   6-Phospho-D-gluconate => 2-Dehydro-3-deoxy-D-gluconate 6-phosphate + H2O  (cytoplasm)
   Genes: 435832.3.129_2.peg
   MetaNetX MNXR1874

5. 2-dehydro-3-deoxy-D-gluconate-6-phosphate (EDA_R), EC 4.1.2.14
   2-Dehydro-3-deoxy-D-gluconate 6-phosphate <=> Glyceraldehyde 3-phosphate + Pyruvate  (cytoplasm)
   Genes: 435832.3.128_1.peg
   MetaNetX MNXR55318

6. Transaldolase (TALA), EC 2.2.1.2
   Glyceraldehyde 3-phosphate + Sedoheptulose 7-phosphate <=> D-Erythrose 4-phosphate + D-Fructose 6-phosphate  (cytoplasm)
   Genes: 435832.3.1550_41.peg
   KEGG R01827; MetaNetX MNXR104715

7. Sedoheptulose 1,7-bisphosphate D-glyceraldehyde-3-phosphate-lyase (FBA3), EC 4.1.2.13
   Sedoheptulose 1,7-bisphosphate <=> Dihydroxyacetone phosphate + D-Erythrose 4-phosphate  (cytoplasm)
   Genes: HMPREF0604_RS07550
   MetaNetX MNXR2186

8. Transketolase (TKT2), EC 2.2.1.1
   D-Erythrose 4-phosphate + D-xylulose 5-phosphate(2-) <=> D-Fructose 6-phosphate + Glyceraldehyde 3-phosphate  (cytoplasm)
   Genes: 435832.3.364_42.peg
   KEGG R01830; MetaNetX MNXR104869

9. D-xylulose-5-phosphate:thiamin diphosphate glycolaldehydetransferase (TDPGAT)
   H+ + Thiamine diphosphate + D-xylulose 5-phosphate(2-) <=> alpha,beta-Dihydroxyethyl-ThDP + Glyceraldehyde 3-phosphate  (cytoplasm)
   Genes: WP_003748896.1

10. Transketolase (TKT1), EC 2.2.1.1
   alpha-D-Ribose 5-phosphate + D-xylulose 5-phosphate(2-) <=> Glyceraldehyde 3-phosphate + Sedoheptulose 7-phosphate  (cytoplasm)
   Genes: 435832.3.364_42.peg
   MetaNetX MNXR104868

11. ATPSedoheptulose 7-phosphate 1-phosphotransferase (PFK_3), EC 2.7.1.11
   ATP + Sedoheptulose 7-phosphate => ADP + H+ + Sedoheptulose 1,7-bisphosphate  (cytoplasm)
   Genes: HMPREF0604_RS01045 or WP_003745909.1
   MetaNetX MNXR4174

12. Phosphogluconate Dehydrogenase (GND), EC 1.1.1.351, 1.1.1.44
   6-Phospho-D-gluconate + NADP+ => CO2 + NADPH + D-ribulose 5-phosphate(2-)  (cytoplasm)
   Genes: 435832.3.1223_18.peg
   Rhea 10119; KEGG R01528; MetaNetX MNXR100389

13. Ribulose 5-Phosphate 3-Epimerase (RPE), EC 5.1.3.1
   D-ribulose 5-phosphate(2-) <=> D-xylulose 5-phosphate(2-)  (cytoplasm)
   Genes: HMPREF0604_RS04240 or WP_003747099.1 or HMPREF0604_RS06380 or WP_036493968.1
   KEGG R01529; MetaNetX MNXR104083

14. Ribose-5-Phosphate Isomerase (RPI), EC 5.3.1.6
   alpha-D-Ribose 5-phosphate <=> D-ribulose 5-phosphate(2-)  (cytoplasm)
   Genes: 435832.3.441_40.peg or 435832.3.817_39.peg
   MetaNetX MNXR104084

15. gluconokinase (GNK), EC 2.7.1.12
   ATP + D-gluconate => 6-Phospho-D-gluconate + ADP + H+  (cytoplasm)
   Genes: WP_003748636.1 or HMPREF0604_RS08090 or HMPREF0604_RS08090 or WP_003748636.1
   Rhea 19436; KEGG R01737; MetaNetX MNXR100390

16. Phosphopentomutase (PPM), EC 5.4.2.-, 5.4.2.2, 5.4.2.7
   alpha-D-Ribose 1-phosphate <=> alpha-D-Ribose 5-phosphate  (cytoplasm)
   Genes: WP_003747468.1 or HMPREF0604_RS05210
   MetaNetX MNXR103115

17. Phosphoribosylpyrophosphate Synthetase (PRPPS), EC 2.7.6.1
   ATP + alpha-D-Ribose 5-phosphate <=> AMP + H+ + 5-Phospho-alpha-D-ribose 1-diphosphate  (cytoplasm)
   Genes: WP_003746461.1 or HMPREF0604_RS02590
   MetaNetX MNXR103215

Genes: 435832.3.128_1.peg, 435832.3.129_2.peg, HMPREF0604_RS07550, 435832.3.130_46.peg, 435832.3.1223_18.peg, WP_003748636.1, HMPREF0604_RS08090, HMPREF0604_RS01045, WP_003745909.1, 435832.3.131_31.peg, WP_003747468.1, HMPREF0604_RS05210, WP_003746461.1, HMPREF0604_RS02590, HMPREF0604_RS04240, WP_003747099.1, HMPREF0604_RS06380, WP_036493968.1, 435832.3.441_40.peg, 435832.3.817_39.peg, 435832.3.1550_41.peg, WP_003748896.1, 435832.3.364_42.peg